Organism: Saccharum spontaneum
Source: MapMan bin assignment (PLAZA 5.0)

Genes assigned to this bin (3):
- Sspon.01G0047520-1B
- Sspon.01G0047520-2D
- Sspon.01G0060880-1D

MapMan bin: RNA processing > pre-mRNA splicing > U2-type-intron-specific major spliceosome > U2 small nuclear ribonucleoprotein particle (snRNP) > splicing factor 3B complex > component SF3B6
Identifier: 16.2.1.2.4.6
Parent bin: RNA processing > pre-mRNA splicing > U2-type-intron-specific major spliceosome > U2 small nuclear ribonucleoprotein particle (snRNP) > splicing factor 3B complex
